Organism: Rosellinia necatrix. Proteins placed by automatic annotation (unreviewed entries).

Member: 2-methoxy-6-polyprenyl-1,4-benzoquinol methylase (EC 2.1.1.201). Genes: COQ5 (SAMD00023353_3001200, A0A1W2TJC2)
  a 2-methoxy-6-(all-trans-polyprenyl)benzene-1,4-diol + S-adenosyl-L-methionine = a 5-methoxy-2-methyl-3-(all-trans-polyprenyl)benzene-1,4-diol + S-adenosyl-L-homocysteine + H(+) [RHEA:28286]
Member: 3-demethylubiquinol 3-O-methyltransferase (EC 2.1.1.64); polyprenyldihydroxybenzoate methyltransferase (EC 2.1.1.114). Genes: COQ3 (SAMD00023353_10500070, A0A1W2TW75)
  a 3-demethylubiquinol + S-adenosyl-L-methionine = a ubiquinol + S-adenosyl-L-homocysteine + H(+) [RHEA:44380]
  a 3-demethylubiquinone + S-adenosyl-L-methionine = a ubiquinone + S-adenosyl-L-homocysteine [RHEA:81215]
  a 3,4-dihydroxy-5-(all-trans-polyprenyl)benzoate + S-adenosyl-L-methionine = a 4-hydroxy-3-methoxy-5-(all-trans-polyprenyl)benzoate + S-adenosyl-L-homocysteine + H(+) [RHEA:44452]
Member: 4-hydroxybenzoate polyprenyltransferase (EC 2.5.1.39). Genes: SAMD00023353_3400440 (A0A1W2TKZ0), SAMD00023353_11000240 (A0A1W2TWW3)
  an all-trans-polyprenyl diphosphate + 4-hydroxybenzoate = a 4-hydroxy-3-(all-trans-polyprenyl)benzoate + diphosphate [RHEA:44504]
Member: 3-demethoxyubiquinol 3-hydroxylase (EC 1.14.99.60). Genes: COQ7 (SAMD00023353_1402010, A0A1W2TD33)
  a 5-methoxy-2-methyl-3-(all-trans-polyprenyl)benzene-1,4-diol + AH2 + O2 = a 3-demethylubiquinol + A + H2O [RHEA:50908]
Member: 4-hydroxy-3-methoxy-5-polyprenylbenzoate decarboxylase (EC 4.1.1.130). Genes: COQ4 (SAMD00023353_13700090, A0A1S8ABC9)
  a 4-hydroxy-3-methoxy-5-(all-trans-polyprenyl)benzoate + H(+) = a 2-methoxy-6-(all-trans-polyprenyl)phenol + CO2 [RHEA:81179]
Member: 4-hydroxy-3-polyprenylbenzoate 5-hydroxylase (EC 1.14.15.45); 2-methoxy-6-polyprenylphenol 4-hydroxylase (EC 1.14.15.46). Genes: COQ6 (SAMD00023353_2700850, A0A1W2TGT9)
  a 4-hydroxy-3-(all-trans-polyprenyl)benzoate + 2 reduced [2Fe-2S]-[ferredoxin] + O2 + 2 H(+) = a 3,4-dihydroxy-5-(all-trans-polyprenyl)benzoate + 2 oxidized [2Fe-2S]-[ferredoxin] + H2O [RHEA:81195]
  a 2-methoxy-6-(all-trans-polyprenyl)phenol + 2 reduced [2Fe-2S]-[ferredoxin] + O2 + 2 H(+) = a 2-methoxy-6-(all-trans-polyprenyl)benzene-1,4-diol + 2 oxidized [2Fe-2S]-[ferredoxin] + H2O [RHEA:81183]
Other members. Genes: SAMD00023353_4100730 (A0A1W2TN96)

Pathway: ubiquinone biosynthesis (cofactor biosynthesis) in Rosellinia necatrix.
